Lipoprotein biosynthesis (N-acyl transfer) in Mycobacterium scrofulaceum

Class: Protein modification. Proteins placed by automatic annotation (unreviewed entries).

Member: apolipoprotein N-acyltransferase (EC 2.3.1.269). Genes: lnt (BST44_13820, A0A1X0KEL1)
  N-terminal S-1,2-diacyl-sn-glyceryl-L-cysteinyl-[lipoprotein] + a glycerophospholipid = N-acyl-S-1,2-diacyl-sn-glyceryl-L-cysteinyl-[lipoprotein] + a 2-acyl-sn-glycero-3-phospholipid + H(+) [RHEA:48228]
